Organism: Azospirillum palustre. Proteins placed by automatic annotation (unreviewed entries).

Sub-pathway: glycine from L-serine
Step 1 of 1: glycine hydroxymethyltransferase (EC 2.1.2.1). Genes: glyA (CRT60_30600, A0A2B8B8P1), glyA (CRT60_21170, A0A2B8BE00), glyA (CRT60_12355, A0A2B8BET3)
  (6R)-5,10-methylene-5,6,7,8-tetrahydrofolate + glycine + H2O = (6S)-5,6,7,8-tetrahydrofolate + L-serine [RHEA:15481]

Pathway: glycine biosynthesis (amino-acid biosynthesis) in Azospirillum palustre.
